(R)-pantothenate biosynthesis in Pseudooceanicola pacificus

Class: Cofactor biosynthesis. Proteins placed by automatic annotation (unreviewed entries).

Sub-pathway: (R)-pantoate from 3-methyl-2-oxobutanoate
Step 1 of 2: 3-methyl-2-oxobutanoate hydroxymethyltransferase (EC 2.1.2.11). Genes: panB (GLS40_16860, A0A844WDT3)
  (6R)-5,10-methylene-5,6,7,8-tetrahydrofolate + 3-methyl-2-oxobutanoate + H2O = 2-dehydropantoate + (6S)-5,6,7,8-tetrahydrofolate [RHEA:11824]
Step 2 of 2: 2-dehydropantoate 2-reductase (EC 1.1.1.169). Genes: GLS40_13075 (A0A844W783), GLS40_08370 (A0A844WAK9), GLS40_14830 (A0A844WCY6)
  (R)-pantoate + NADP(+) = 2-dehydropantoate + NADPH + H(+) [RHEA:16233]

Sub-pathway: (R)-pantothenate from (R)-pantoate and beta-alanine
Step 1 of 1: pantoate--beta-alanine ligase (AMP-forming) (EC 6.3.2.1). Genes: panC (GLS40_16855, A0A844WF93)
  (R)-pantoate + beta-alanine + ATP = (R)-pantothenate + AMP + diphosphate + H(+) [RHEA:10912]
